Target: Rasgrp2
Organism: Mus musculus (translated from human by orthology)
Evidence: text mining, prediction, high-throughput screens or automatic expansion of pathway diagrams; not curated as such by hand
Identifier: Q9QUG9
Protein name: RAS guanyl-releasing protein 2

Text-mined or predicted regulation:
1. Transcription factors without a cited paper, each regulates transcription of Rasgrp2: Cebpa, Ctcf, Hnf4a, Spi1, Stat1, Tfap2c [PAZAR, DoRothEA confidence D]; Egr1 [HOCOMOCO, JASPAR, PAZAR, ReMap, DoRothEA confidence B]; Ets1 [HOCOMOCO, PAZAR, DoRothEA confidence C]; Hmgn3, Klf13, Neurod1, Rara, Srebf2 [ReMap, DoRothEA confidence D]; Zbtb7a [ENCODE-proximal]